One subsystem of AGORA2 Clostridium saccharoperbutylacetonicum N1 4 HMT, a genome-scale metabolic model of Clostridium saccharoperbutylacetonicum N1 4 HMT, version 2.01: 9 reactions and 21 genes.

reaction | equation | compartment | EC | gene rule | PMID
Alanine Racemase | L-alanine <=> D-alanine | cytosol | 5.1.1.1 | 931276.5.4409.peg | -
D-alanine--D-alanine ligase (EC 6.3.2.4) | 2 D-alanine + ATP => ADP + D-Alanyl-D-alanine + H+ + phosphate | cytosol | 6.3.2.4 | - | -
N-Acetyl-L-Aspartate Amidohydrolase | N-acetyl-L-aspartate(2-) + H2O => Acetate + L-aspartate | cytosol | 3.5.1.15 | g.32397.CDS.3494 | -
Argininosuccinate Synthase | L-aspartate + ATP + L-citrulline => AMP + N(omega)-(L-Arginino)succinate + H+ + Diphosphate | cytosol | 6.3.4.5 | 931276.5.755_23.peg | -
Argininosuccinate Lyase | N(omega)-(L-Arginino)succinate <=> L-arginine + Fumarate | cytosol | 4.3.2.1 | 931276.5.1317_25.peg or 931276.5.754_26.peg | -
Asparagine Synthase (Glutamine-Hydrolysing) | L-aspartate + ATP + L-glutamine + H2O => AMP + L-asparagine + L-glutamate + H+ + Diphosphate | cytosol | 6.3.5.4 | 931276.5.1078_11.peg | -
L-Asparagine Amidohydrolase / Cyanoamino Acid Metabolism / Nitrogen Metabolism Ec:3.5.1.1 Ec:3.5.1.38 | L-asparagine + H2O => L-aspartate + Ammonium | cytosol | 3.5.1.38 | 931276.5.4217_15.peg | -
L-aspartase | L-aspartate => Fumarate + Ammonium | cytosol | 4.3.1.1 | 931276.4.peg.1134 or 931276.4.peg.4297 | -
Aspartate Transaminase | 2-Oxoglutarate + L-aspartate <=> L-glutamate + Oxaloacetate | cytosol | 2.6.1.1 | 931276.5.1613.peg or 931276.5.1926.peg or 931276.5.1927.peg or 931276.5.2297.peg or 931276.5.2307.peg or 931276.5.3548.peg or 931276.5.3555.peg or 931276.5.3633.peg or 931276.5.4507.peg or 931276.5.4633.peg or 931276.5.5069.peg or 931276.5.5395.peg | -

Genes: 931276.5.4409.peg, 931276.5.1317_25.peg, 931276.5.754_26.peg, 931276.5.755_23.peg, 931276.5.1078_11.peg, 931276.4.peg.1134, 931276.4.peg.4297, 931276.5.1613.peg, 931276.5.1926.peg, 931276.5.1927.peg, 931276.5.2297.peg, 931276.5.2307.peg, 931276.5.3548.peg, 931276.5.3555.peg, 931276.5.3633.peg, 931276.5.4507.peg, 931276.5.4633.peg, 931276.5.5069.peg, 931276.5.5395.peg, g.32397.CDS.3494, 931276.5.4217_15.peg

Subsystem: Alanine and aspartate metabolism